16S rRNA modification in Halobacterium salinarum NRC-1 ATCC 700922

Genome GCF_000006805.1 (Euryarchaeota); 6 of 16 orthologous groups present.

- RsmA, 16S rRNA A1518 and A1519 N6-dimethyltransferase RsmA/KsgA/DIM1 (COG0030; EC 2.1.1.182): VNG_RS04550 (WP_010902839.1, 282 aa)
- RsmB, 16S rRNA C967 or C1407 C5-methylase, RsmB/RsmF family (COG0144; EC 2.1.1.176): VNG_RS01945 (WP_010902327.1, 303 aa)
- Nop10, rRNA maturation protein Nop10 (COG2260): VNG_RS02140 (WP_010902365.1, 60 aa)
- Tsr3, rRNA processing protein Tsr3, pseudoU aminocarboxypropyltransferase (COG2042; EC 2.5.1.-): VNG_RS08020 (WP_012289427.1, 165 aa)
- GAR1, rRNA processing protein Gar1 (COG3277): VNG_RS05325 (WP_010902991.1, 75 aa)
- RlmE, 16S rRNA U1369 methylase RlmE/FtsJ (COG0293): VNG_RS08830 (WP_010903682.1, 259 aa)
Not found in this genome: RsmC (COG2813), RsmD (COG0742), RsmE (COG1385), RsmG (COG0357), RmsH (COG0275), RsmI (COG0313), RimM (COG0806), RsuA (COG1187), IMP4 (COG2136), YbeY (COG0319)
